# CD59
Organism: Canis lupus familiaris

Ligands in cell-cell communication lists:
- C9: listed by ConnectomeDB2025; inferred from the human pair; PMID 16844690
- CD2: listed by ConnectomeDB2025; inferred from the human pair; PMID 1385156